Organism: Brachybacterium muris UCD-AY4. Proteins placed by automatic annotation (unreviewed entries).

Other members. Genes: D641_0110400 (A0A022KSY7)

Pathway: UDP-alpha-D-xylose biosynthesis (nucleotide-sugar biosynthesis) in Brachybacterium muris UCD-AY4.
